# Valine, leucine and isoleucine degradation - Streptomyces ferrugineus
KEGG pathway sfeu00280
Organism: Streptomyces ferrugineus (Prokaryotes > Bacteria > Actinomycetota > Streptomyces)
Projected from a reference pathway through KEGG orthologs, so not all of it need apply to this organism.
Only part of this genome's gene assignments is listed here.
Class: Metabolism > Amino acid metabolism

## Propanoyl-CoA metabolism, propanoyl-CoA => succinyl-CoA (module M00741, complete in this genome)
(1) Propanoyl-CoA => (S)-Methylmalonyl-CoA. ATP + Propanoyl-CoA + HCO3- <=> ADP + Orthophosphate + (S)-Methylmalonyl-CoA (R01859, EC 6.4.1.3). Catalysed by propionyl-CoA carboxylase beta subunit: IM697_40505; acetyl-CoA/propionyl-CoA/long-chain acyl-CoA carboxylase, biotin carboxylase, biotin carboxyl carrier protein: IM697_39190; propionyl-CoA/long-chain acyl-CoA carboxylase carboxyl transferase subunit: IM697_39160; acyl-CoA carboxylase epsilon subunit: IM697_39165.
(2) (S)-Methylmalonyl-CoA <=> (R)-Methylmalonyl-CoA. (R)-Methylmalonyl-CoA <=> (S)-Methylmalonyl-CoA (R02765, EC 5.1.99.1). Catalysed by methylmalonyl-CoA/ethylmalonyl-CoA epimerase: mce (IM697_36390).
(3) (R)-Methylmalonyl-CoA <=> Succinyl-CoA (R00833, EC 5.4.99.2). Catalysed by methylmalonyl-CoA mutase: IM697_31090, scpA (IM697_31095); methylmalonyl-CoA mutase, N-terminal domain: IM697_39475.

## Leucine degradation, leucine => acetoacetate + acetyl-CoA (module M00036, partly present)
(1) L-Leucine <=> 4-Methyl-2-oxopentanoate. L-Leucine + 2-Oxoglutarate <=> 4-Methyl-2-oxopentanoate + L-Glutamate (R01090, EC 2.6.1.42). Catalysed by branched-chain amino acid aminotransferase: IM697_14915, IM697_35625, IM697_42415.
(2) 4-Methyl-2-oxopentanoate + Enzyme N6-(lipoyl)lysine => [Dihydrolipoyllysine-residue (2-methylpropanoyl)transferase] S-(3-methylbutanoyl)dihydrolipoyllysine. 4-Methyl-2-oxopentanoate + Thiamin diphosphate <=> 3-Methyl-1-hydroxybutyl-ThPP + CO2 (R07601, EC 1.2.4.4). Catalysed by 2-oxoisovalerate dehydrogenase E1 component subunit alpha: pdhA (IM697_00775), pdhA (IM697_00845); 2-oxoisovalerate dehydrogenase E1 component subunit beta: IM697_00770, IM697_00840; 2-oxoisovalerate dehydrogenase E1 component: IM697_27830. Then: 3-Methyl-1-hydroxybutyl-ThPP + Enzyme N6-(lipoyl)lysine <=> [Dihydrolipoyllysine-residue (2-methylpropanoyl)transferase] S-(3-methylbutanoyl)dihydrolipoyllysine + Thiamin diphosphate (R07602, EC 1.2.4.4). Catalysed by 2-oxoisovalerate dehydrogenase E1 component subunit alpha: pdhA; 2-oxoisovalerate dehydrogenase E1 component subunit beta: IM697_00770, IM697_00840; 2-oxoisovalerate dehydrogenase E1 component: IM697_27830.
(3) [Dihydrolipoyllysine-residue (2-methylpropanoyl)transferase] S-(3-methylbutanoyl)dihydrolipoyllysine => 3-Methylbutanoyl-CoA + Enzyme N6-(dihydrolipoyl)lysine. 3-Methylbutanoyl-CoA + Enzyme N6-(dihydrolipoyl)lysine <=> CoA + [Dihydrolipoyllysine-residue (2-methylpropanoyl)transferase] S-(3-methylbutanoyl)dihydrolipoyllysine (R04097, EC 2.3.1.168). Catalysed by 2-oxoisovalerate dehydrogenase E2 component (dihydrolipoyl transacylase): IM697_00765, IM697_00835.
(4) Enzyme N6-(dihydrolipoyl)lysine => Enzyme N6-(lipoyl)lysine. Enzyme N6-(dihydrolipoyl)lysine + NAD+ <=> Enzyme N6-(lipoyl)lysine + NADH + H+ (R07618, EC 1.8.1.4). Catalysed by dihydrolipoyl dehydrogenase: lpdA (IM697_10955), lpdA (IM697_18820).
(5) From the product of step 3: 3-Methylbutanoyl-CoA => 3-Methylcrotonyl-CoA. 3-Methylbutanoyl-CoA + FAD <=> 3-Methylcrotonyl-CoA + FADH2 (R04095, EC 1.3.8.7). Catalysed by acyl-CoA dehydrogenase: IM697_14045, IM697_23460.
(6) 3-Methylcrotonyl-CoA => 3-Methylglutaconyl-CoA. ATP + 3-Methylcrotonyl-CoA + HCO3- <=> ADP + Orthophosphate + 3-Methylglutaconyl-CoA (R04138, EC 6.4.1.4). Catalysed by 3-methylcrotonyl-CoA carboxylase alpha subunit: IM697_07235; 3-methylcrotonyl-CoA carboxylase beta subunit: IM697_07240.
(7) 3-Methylglutaconyl-CoA <=> (S)-3-Hydroxy-3-methylglutaryl-CoA. Reaction R02085.
(8) (S)-3-Hydroxy-3-methylglutaryl-CoA => Acetoacetate. (S)-3-Hydroxy-3-methylglutaryl-CoA <=> Acetyl-CoA + Acetoacetate (R01360, EC 4.1.3.4). Catalysed by hydroxymethylglutaryl-CoA lyase: IM697_07230.

## Further reactions
* 3-Methyl-2-oxobutanoic acid + Thiamin diphosphate => 2-Methyl-1-hydroxypropyl-ThPP. 3-Methyl-2-oxobutanoic acid + Thiamin diphosphate <=> 2-Methyl-1-hydroxypropyl-ThPP + CO2 (R07599, EC 1.2.4.4). Catalysed by 2-oxoisovalerate dehydrogenase E1 component subunit alpha: pdhA; 2-oxoisovalerate dehydrogenase E1 component subunit beta: IM697_00770, IM697_00840; 2-oxoisovalerate dehydrogenase E1 component: IM697_27830.
* 2-Methyl-1-hydroxypropyl-ThPP + Enzyme N6-(lipoyl)lysine <=> [Dihydrolipoyllysine-residue (2-methylpropanoyl)transferase] S-(2-methylpropanoyl)dihydrolipoyllysine + Thiamin diphosphate (R07600, EC 1.2.4.4). Catalysed by 2-oxoisovalerate dehydrogenase E1 component subunit alpha: pdhA; 2-oxoisovalerate dehydrogenase E1 component subunit beta: IM697_00770, IM697_00840; 2-oxoisovalerate dehydrogenase E1 component: IM697_27830.
* (S)-3-Methyl-2-oxopentanoic acid + Thiamin diphosphate => 2-Methyl-1-hydroxybutyl-ThPP. (S)-3-Methyl-2-oxopentanoic acid + Thiamin diphosphate <=> 2-Methyl-1-hydroxybutyl-ThPP + CO2 (R07603, EC 1.2.4.4). Catalysed by 2-oxoisovalerate dehydrogenase E1 component subunit alpha: pdhA; 2-oxoisovalerate dehydrogenase E1 component subunit beta: IM697_00770, IM697_00840; 2-oxoisovalerate dehydrogenase E1 component: IM697_27830.
* Enzyme N6-(lipoyl)lysine + 2-Methyl-1-hydroxybutyl-ThPP => [Dihydrolipoyllysine-residue (2-methylpropanoyl)transferase] S-(2-methylbutanoyl)dihydrolipoyllysine + Thiamin diphosphate. 2-Methyl-1-hydroxybutyl-ThPP + Enzyme N6-(lipoyl)lysine <=> [Dihydrolipoyllysine-residue (2-methylpropanoyl)transferase] S-(2-methylbutanoyl)dihydrolipoyllysine + Thiamin diphosphate (R07604, EC 1.2.4.4). Catalysed by 2-oxoisovalerate dehydrogenase E1 component subunit alpha: pdhA; 2-oxoisovalerate dehydrogenase E1 component subunit beta: IM697_00770, IM697_00840; 2-oxoisovalerate dehydrogenase E1 component: IM697_27830.
* [Dihydrolipoyllysine-residue (2-methylpropanoyl)transferase] S-(2-methylbutanoyl)dihydrolipoyllysine => (S)-2-Methylbutanoyl-CoA + Enzyme N6-(dihydrolipoyl)lysine. (S)-2-Methylbutanoyl-CoA + Enzyme N6-(dihydrolipoyl)lysine <=> CoA + [Dihydrolipoyllysine-residue (2-methylpropanoyl)transferase] S-(2-methylbutanoyl)dihydrolipoyllysine (R03174, EC 2.3.1.168). Catalysed by 2-oxoisovalerate dehydrogenase E2 component (dihydrolipoyl transacylase): IM697_00765, IM697_00835.
* (S)-2-Methylbutanoyl-CoA => 2-Methylbut-2-enoyl-CoA. (S)-2-Methylbutanoyl-CoA + Acceptor <=> 2-Methylbut-2-enoyl-CoA + Reduced acceptor (R03172, EC 1.3.8.5, 1.3.8.7). Catalysed by acyl-CoA dehydrogenase: IM697_14045, IM697_23460; short-chain 2-methylacyl-CoA dehydrogenase: IM697_07225.
* 2-Methylbut-2-enoyl-CoA => (2S,3S)-3-Hydroxy-2-methylbutanoyl-CoA. (2S,3S)-3-Hydroxy-2-methylbutanoyl-CoA <=> 2-Methylbut-2-enoyl-CoA + H2O (R04204, EC 4.2.1.17). Catalysed by enoyl-CoA hydratase: IM697_36005; 3-hydroxyacyl-CoA dehydrogenase / enoyl-CoA hydratase / 3-hydroxybutyryl-CoA epimerase: IM697_28625.
* (2S,3S)-3-Hydroxy-2-methylbutanoyl-CoA <=> 2-Methylacetoacetyl-CoA. (2S,3S)-3-Hydroxy-2-methylbutanoyl-CoA + NAD+ <=> 2-Methylacetoacetyl-CoA + NADH + H+ (R04203, EC 1.1.1.35). Catalysed by 3-hydroxyacyl-CoA dehydrogenase / enoyl-CoA hydratase / 3-hydroxybutyryl-CoA epimerase: IM697_28625.
* 2-Methylacetoacetyl-CoA => Propanoyl-CoA + Acetyl-CoA. Propanoyl-CoA + Acetyl-CoA <=> CoA + 2-Methylacetoacetyl-CoA (R00927, EC 2.3.1.16). Catalysed by acetyl-CoA acyltransferase: IM697_09950, IM697_11825, IM697_16170, IM697_23430, IM697_33105.
* Acetyl-CoA <=> Acetoacetyl-CoA. 2 Acetyl-CoA <=> CoA + Acetoacetyl-CoA (R00238, EC 2.3.1.16, 2.3.1.9). Catalysed by acetyl-CoA C-acetyltransferase: IM697_05560, IM697_09950, IM697_11825, IM697_26045, IM697_28630, IM697_36385, IM697_41370; acetyl-CoA acyltransferase: IM697_09950, IM697_11825, IM697_16170, IM697_23430, IM697_33105.
* [Dihydrolipoyllysine-residue (2-methylpropanoyl)transferase] S-(2-methylpropanoyl)dihydrolipoyllysine => 2-Methylpropanoyl-CoA + Enzyme N6-(dihydrolipoyl)lysine. 2-Methylpropanoyl-CoA + Enzyme N6-(dihydrolipoyl)lysine <=> CoA + [Dihydrolipoyllysine-residue (2-methylpropanoyl)transferase] S-(2-methylpropanoyl)dihydrolipoyllysine (R02662, EC 2.3.1.168). Catalysed by 2-oxoisovalerate dehydrogenase E2 component (dihydrolipoyl transacylase): IM697_00765, IM697_00835.
* 2-Methylpropanoyl-CoA => 2-Methylprop-2-enoyl-CoA. 2-Methylpropanoyl-CoA + Acceptor <=> 2-Methylprop-2-enoyl-CoA + Reduced acceptor (R02661, EC 1.3.8.5, 1.3.8.7). Catalysed by acyl-CoA dehydrogenase: IM697_14045, IM697_23460; short-chain 2-methylacyl-CoA dehydrogenase: IM697_07225.
* 2-Methylprop-2-enoyl-CoA => (S)-3-Hydroxyisobutyryl-CoA. 2-Methylprop-2-enoyl-CoA + H2O <=> (S)-3-Hydroxyisobutyryl-CoA (R04224, EC 4.2.1.17). Catalysed by enoyl-CoA hydratase: IM697_36005; 3-hydroxyacyl-CoA dehydrogenase / enoyl-CoA hydratase / 3-hydroxybutyryl-CoA epimerase: IM697_28625.
* (S)-3-Hydroxyisobutyrate <=> (S)-Methylmalonate semialdehyde. (S)-3-Hydroxyisobutyrate + NAD+ <=> (S)-Methylmalonate semialdehyde + NADH + H+ (R05066, EC 1.1.1.31). Catalysed by 3-hydroxyisobutyrate dehydrogenase: IM697_33145.
* (S)-Methylmalonate semialdehyde => Methylmalonate. (S)-Methylmalonate semialdehyde + NAD+ + H2O <=> Methylmalonate + NADH + H+ (R03869, EC 1.2.1.3). Catalysed by aldehyde dehydrogenase (NAD+): IM697_10010, IM697_13930, IM697_30590, IM697_39240, IM697_42275.
* Methylmalonate => (R)-Methylmalonyl-CoA. Methylmalonate + CoA + ATP <=> (R)-Methylmalonyl-CoA + AMP + Diphosphate (R03383, EC 6.2.1.-). Catalysed by malonyl-CoA/methylmalonyl-CoA synthetase: IM697_09235.
* 3-Methylcrotonyl-CoA <=> 3-Hydroxyisovaleryl-CoA. 3-Hydroxyisovaleryl-CoA <=> 3-Methylcrotonyl-CoA + H2O (R04137, EC 4.2.1.17). Catalysed by enoyl-CoA hydratase: IM697_36005; 3-hydroxyacyl-CoA dehydrogenase / enoyl-CoA hydratase / 3-hydroxybutyryl-CoA epimerase: IM697_28625.
* Acetoacetate <=> Acetoacetyl-CoA. Succinyl-CoA + Acetoacetate <=> Succinate + Acetoacetyl-CoA (R00410, EC 2.8.3.5). Catalysed by 3-oxoacid CoA-transferase subunit A: IM697_28760; 3-oxoacid CoA-transferase subunit B: IM697_28765.
* Acetoacetate => Acetoacetyl-CoA. ATP + Acetoacetate + CoA <=> AMP + Diphosphate + Acetoacetyl-CoA (R01357, EC 6.2.1.16). Catalysed by acetoacetyl-CoA synthetase: IM697_15815.
* L-Valine <=> 3-Methyl-2-oxobutanoic acid. L-Valine + 2-Oxoglutarate <=> 3-Methyl-2-oxobutanoic acid + L-Glutamate (R01214, EC 2.6.1.42). Catalysed by branched-chain amino acid aminotransferase: IM697_14915, IM697_35625, IM697_42415.
* L-Valine <=> 3-Methyl-2-oxobutanoic acid. L-Valine + H2O + NAD+ <=> 3-Methyl-2-oxobutanoic acid + Ammonia + NADH + H+ (R01434, EC 1.4.1.23). Catalysed by valine dehydrogenase (NAD+): IM697_02330.
* 2-Methyl-3-oxopropanoate => Propanoyl-CoA. 2-Methyl-3-oxopropanoate + CoA + NAD+ <=> Propanoyl-CoA + CO2 + NADH + H+ (R00922, EC 1.2.1.27). Catalysed by malonate-semialdehyde dehydrogenase (acetylating) / methylmalonate-semialdehyde dehydrogenase: mmsA (IM697_07495), IM697_27790, IM697_31790.
* L-Isoleucine <=> (S)-3-Methyl-2-oxopentanoic acid. L-Isoleucine + 2-Oxoglutarate <=> (S)-3-Methyl-2-oxopentanoic acid + L-Glutamate (R02199, EC 2.6.1.42). Catalysed by branched-chain amino acid aminotransferase: IM697_14915, IM697_35625, IM697_42415.
* L-3-Aminoisobutanoate <=> (S)-Methylmalonate semialdehyde. L-3-Aminoisobutanoate + 2-Oxoglutarate <=> (S)-Methylmalonate semialdehyde + L-Glutamate (R04188, EC 2.6.1.22). Catalysed by 4-aminobutyrate aminotransferase / (S)-3-amino-2-methylpropionate transaminase / 5-aminovalerate transaminase: gabT (IM697_34905).

## Modules complete in this genome
* Propanoyl-CoA metabolism, propanoyl-CoA => succinyl-CoA (M00741)
